Organism: Sphingomonas panacis. Proteins placed by automatic annotation (unreviewed entries).

Sub-pathway: (S)-dihydroorotate from bicarbonate
Step 1 of 3: carbamoyl-phosphate synthase (glutamine-hydrolyzing) (EC 6.3.5.5); glutaminase (EC 3.5.1.2). Genes: carA (AWL63_17410, A0A1B3ZHL6)
  hydrogencarbonate + L-glutamine + 2 ATP + H2O = carbamoyl phosphate + L-glutamate + 2 ADP + phosphate + 2 H(+) [RHEA:18633]
  L-glutamine + H2O = L-glutamate + NH4(+) [RHEA:15889]
Step 1 of 3: carbamoyl-phosphate synthase (glutamine-hydrolyzing) (EC 6.3.5.5); carbamoyl-phosphate synthase (ammonia) (EC 6.3.4.16). Genes: carB (AWL63_17400, A0A1B3ZDF7)
  hydrogencarbonate + L-glutamine + 2 ATP + H2O = carbamoyl phosphate + L-glutamate + 2 ADP + phosphate + 2 H(+) [RHEA:18633]
  hydrogencarbonate + NH4(+) + 2 ATP = carbamoyl phosphate + 2 ADP + phosphate + 2 H(+) [RHEA:18029]
Step 2 of 3: aspartate carbamoyltransferase (EC 2.1.3.2). Genes: pyrB (AWL63_17360, A0A1B3ZDE3)
  carbamoyl phosphate + L-aspartate = N-carbamoyl-L-aspartate + phosphate + H(+) [RHEA:20013]

Sub-pathway: orotate from (S)-dihydroorotate (quinone route)
Step 1 of 1: dihydroorotate dehydrogenase (quinone) (EC 1.3.5.2). Genes: pyrD (AWL63_02340, A0A1B3Z6E2)
  (S)-dihydroorotate + a quinone = orotate + a quinol [RHEA:30187]

Sub-pathway: UMP from orotate
Step 1 of 2: orotate phosphoribosyltransferase (EC 2.4.2.10). Genes: pyrE (AWL63_02995, A0A1B3Z6P4)
  orotidine 5'-phosphate + diphosphate = orotate + 5-phospho-alpha-D-ribose 1-diphosphate [RHEA:10380]
Step 2 of 2: orotidine-5'-phosphate decarboxylase (EC 4.1.1.23). Genes: pyrF (AWL63_17110, A0A1B3ZDA1)
  orotidine 5'-phosphate + H(+) = UMP + CO2 [RHEA:11596]

Pathway: UMP biosynthesis via de novo pathway (pyrimidine metabolism) in Sphingomonas panacis.
